Organism: Mycetocola reblochoni REB411. Proteins placed by automatic annotation (unreviewed entries).

Sub-pathway: UDP from UMP (UMPK route)
Step 1 of 1: UMP kinase (EC 2.7.4.22). Genes: pyrH (FM119_06680, A0A1R4JC71)
  UMP + ATP = UDP + ADP [RHEA:24400]

Sub-pathway: CTP from UDP
Step 2 of 2: CTP synthase (glutamine hydrolyzing) (EC 6.3.4.2). Genes: pyrG (FM119_04540, A0A1R4IZF1)
  UTP + L-glutamine + ATP + H2O = CTP + L-glutamate + ADP + phosphate + 2 H(+) [RHEA:26426]
  L-glutamine + H2O = L-glutamate + NH4(+) [RHEA:15889]
  UTP + NH4(+) + ATP = CTP + ADP + phosphate + 2 H(+) [RHEA:16597]

Pathway: CTP biosynthesis via de novo pathway (pyrimidine metabolism) in Mycetocola reblochoni REB411.
